MapMan bin: Nucleotide metabolism > pyrimidines > catabolism > cytidine deaminase
Species: Arabidopsis thaliana
Database: MapMan bin assignment (PLAZA 5.0)
Identifier: 6.2.4.2
Parent bin: Nucleotide metabolism > pyrimidines > catabolism

Genes assigned to this bin (9):
- AT4G29630 (Cytidine/deoxycytidylate deaminase family protein)
- AT4G29580 (Cytidine/deoxycytidylate deaminase family protein)
- AT4G29620 (Cytidine/deoxycytidylate deaminase family protein)
- AT4G29640 (Cytidine/deoxycytidylate deaminase family protein)
- CDA1 (cytidine deaminase 1)
- AT4G29650 (Cytidine/deoxycytidylate deaminase family protein)
- AT4G29610 (Cytidine/deoxycytidylate deaminase family protein)
- AT4G29570 (Cytidine/deoxycytidylate deaminase family protein)
- AT4G29600 (Cytidine/deoxycytidylate deaminase family protein)
